Pathway: Arginine and proline metabolism - Arthrobacter sp. PAMC25564
KEGG pathway artp00330
Organism: Arthrobacter sp. PAMC25564 (Prokaryotes > Bacteria > Actinomycetota > Arthrobacter)
The steps and any description are KEGG's general ones. This genome's genes are matched to them by orthology.
Class: Metabolism > Amino acid metabolism

## Proline biosynthesis, glutamate => proline (module M00015, complete in this genome)
1) L-Glutamate => L-Glutamyl 5-phosphate. ATP + L-Glutamate <=> ADP + L-Glutamyl 5-phosphate (R00239, EC 2.7.2.11). Catalysed by glutamate 5-kinase: E5206_10615.
2) L-Glutamyl 5-phosphate => L-Glutamate 5-semialdehyde. L-Glutamate 5-semialdehyde + Orthophosphate + NADP+ <=> L-Glutamyl 5-phosphate + NADPH + H+ (R03313, EC 1.2.1.41). Catalysed by glutamate-5-semialdehyde dehydrogenase: E5206_10620.
3) L-Glutamate 5-semialdehyde <=> (S)-1-Pyrroline-5-carboxylate. L-Glutamate 5-semialdehyde <=> (S)-1-Pyrroline-5-carboxylate + H2O (R03314). Non-enzymatic.
4) (S)-1-Pyrroline-5-carboxylate <=> L-Proline. L-Proline + NADP+ <=> (S)-1-Pyrroline-5-carboxylate + NADPH + H+ (R01251, EC 1.5.1.2). Catalysed by pyrroline-5-carboxylate reductase: E5206_05730.

## Proline degradation, proline => glutamate (module M00970, complete in this genome)
1) L-Proline => (S)-1-Pyrroline-5-carboxylate. L-Proline + Quinone <=> (S)-1-Pyrroline-5-carboxylate + Hydroquinone (R01253, EC 1.5.5.2). Catalysed by RHH-type transcriptional regulator, proline utilization regulon repressor / proline dehydrogenase / delta 1-pyrroline-5-carboxylate dehydrogenase: E5206_04295.
2) (S)-1-Pyrroline-5-carboxylate <=> L-Glutamate 5-semialdehyde. L-Glutamate 5-semialdehyde <=> (S)-1-Pyrroline-5-carboxylate + H2O (R03314). Non-enzymatic.
3) L-Glutamate 5-semialdehyde => L-Glutamate. L-Glutamate 5-semialdehyde + NADP+ + H2O <=> L-Glutamate + NADPH + H+ (R13148, EC 1.2.1.88). Catalysed by RHH-type transcriptional regulator, proline utilization regulon repressor / proline dehydrogenase / delta 1-pyrroline-5-carboxylate dehydrogenase: E5206_04295.

## Further reactions
N4-Acetylaminobutanal => 4-Acetamidobutanoate. N4-Acetylaminobutanal + NAD+ + H2O <=> 4-Acetamidobutanoate + NADH + H+ (R05050, EC 1.2.1.3). Catalysed by aldehyde dehydrogenase (NAD+): E5206_02555, E5206_10720, E5206_12420.
(S)-1-Pyrroline-5-carboxylate <=> L-Proline. L-Proline + NAD+ <=> (S)-1-Pyrroline-5-carboxylate + NADH + H+ (R01248, EC 1.5.1.2). Catalysed by pyrroline-5-carboxylate reductase: E5206_05730.
4-Guanidinobutanamide => 4-Guanidinobutanoate. 4-Guanidinobutanamide + H2O <=> 4-Guanidinobutanoate + Ammonia (R03180, EC 3.5.1.4). Catalysed by amidase: E5206_02235.
Putrescine => 4-Aminobutyraldehyde. Putrescine + Oxygen + H2O <=> 4-Aminobutyraldehyde + Ammonia + Hydrogen peroxide (R01151, EC 1.4.3.10). Catalysed by putrescine oxidase: E5206_02735.
4-Aminobutyraldehyde => 4-Aminobutanoate. 4-Aminobutyraldehyde + NADP+ + H2O <=> 4-Aminobutanoate + NADPH + H+ (R01986, EC 1.2.1.3). Catalysed by aldehyde dehydrogenase (NAD+): E5206_02555, E5206_10720, E5206_12420.
4-Aminobutyraldehyde => 4-Aminobutanoate. 4-Aminobutyraldehyde + NAD+ + H2O <=> 4-Aminobutanoate + NADH + H+ (R02549, EC 1.2.1.3). Catalysed by aldehyde dehydrogenase (NAD+): E5206_02555, E5206_10720, E5206_12420.
Creatine => Urea + Sarcosine. Creatine + H2O <=> Sarcosine + Urea (R01566, EC 3.5.3.3). Catalysed by creatinase: E5206_00145, E5206_04485, E5206_09860.
Creatinine <=> Creatine. Creatinine + H2O <=> Creatine (R01884, EC 3.5.2.10). Catalysed by creatinine amidohydrolase: E5206_04490.
N-Methylhydantoin <=> N-Carbamoylsarcosine. ATP + N-Methylhydantoin + 2 H2O <=> ADP + Orthophosphate + N-Carbamoylsarcosine (R03187, EC 3.5.2.14). Catalysed by N-methylhydantoinase A: E5206_01170.
L-Glutamate 5-semialdehyde => L-Glutamate. L-Glutamate 5-semialdehyde + NAD+ + H2O <=> L-Glutamate + NADH + H+ (R00245, EC 1.2.1.88). Catalysed by RHH-type transcriptional regulator, proline utilization regulon repressor / proline dehydrogenase / delta 1-pyrroline-5-carboxylate dehydrogenase: E5206_04295.
(S)-1-Pyrroline-5-carboxylate => L-Glutamate. (S)-1-Pyrroline-5-carboxylate + NAD+ + 2 H2O <=> L-Glutamate + NADH + H+ (R00707, EC 1.2.1.88). Catalysed by RHH-type transcriptional regulator, proline utilization regulon repressor / proline dehydrogenase / delta 1-pyrroline-5-carboxylate dehydrogenase: E5206_04295.
L-1-Pyrroline-3-hydroxy-5-carboxylate => Hydroxyproline. Hydroxyproline + NAD+ <=> L-1-Pyrroline-3-hydroxy-5-carboxylate + NADH + H+ (R03291, EC 1.5.1.2). Catalysed by pyrroline-5-carboxylate reductase: E5206_05730.
L-1-Pyrroline-3-hydroxy-5-carboxylate => Hydroxyproline. Hydroxyproline + NADP+ <=> L-1-Pyrroline-3-hydroxy-5-carboxylate + NADPH + H+ (R03293, EC 1.5.1.2). Catalysed by pyrroline-5-carboxylate reductase: E5206_05730.
L-4-Hydroxyglutamate semialdehyde => L-erythro-4-Hydroxyglutamate. L-erythro-4-Hydroxyglutamate + NADH + H+ <=> L-4-Hydroxyglutamate semialdehyde + NAD+ + H2O (R05051, EC 1.2.1.88). Catalysed by RHH-type transcriptional regulator, proline utilization regulon repressor / proline dehydrogenase / delta 1-pyrroline-5-carboxylate dehydrogenase: E5206_04295.
L-erythro-4-Hydroxyglutamate => (4R)-4-Hydroxy-2-oxoglutarate. L-erythro-4-Hydroxyglutamate + 2-Oxoglutarate <=> (4R)-4-Hydroxy-2-oxoglutarate + L-Glutamate (R05052, EC 2.6.1.1). Catalysed by aspartate aminotransferase: E5206_06950, E5206_16405; aspartate aminotransferase: E5206_06270.
L-1-Pyrroline-3-hydroxy-5-carboxylate => L-erythro-4-Hydroxyglutamate. L-1-Pyrroline-3-hydroxy-5-carboxylate + NAD+ + 2 H2O <=> L-erythro-4-Hydroxyglutamate + NADH + H+ (R04444, EC 1.2.1.88). Catalysed by RHH-type transcriptional regulator, proline utilization regulon repressor / proline dehydrogenase / delta 1-pyrroline-5-carboxylate dehydrogenase: E5206_04295.
L-1-Pyrroline-3-hydroxy-5-carboxylate => L-erythro-4-Hydroxyglutamate. L-1-Pyrroline-3-hydroxy-5-carboxylate + NADP+ + 2 H2O <=> L-erythro-4-Hydroxyglutamate + NADPH + H+ (R04445, EC 1.2.1.88). Catalysed by RHH-type transcriptional regulator, proline utilization regulon repressor / proline dehydrogenase / delta 1-pyrroline-5-carboxylate dehydrogenase: E5206_04295.

## Other genes on the map
speB (E5206_18510): agmatinase [K25365; EC 3.5.3.7, 3.5.3.10]
speB (E5206_18975): agmatinase [K25365; EC 3.5.3.7, 3.5.3.10]

## Modules complete in this genome
Proline biosynthesis, glutamate => proline (M00015)
Proline degradation, proline => glutamate (M00970)
